Molybdopterin biosynthesis in Sporisorium reilianum SRZ2

Class: Cofactor biosynthesis. Proteins placed by automatic annotation (unreviewed entries).

Member: molybdopterin molybdotransferase (EC 2.10.1.1); molybdopterin adenylyltransferase (EC 2.7.7.75). Genes: sr11318 (E6ZW59)
  adenylyl-molybdopterin + molybdate = Mo-molybdopterin + AMP + H(+) [RHEA:35047]
  molybdopterin + ATP + H(+) = adenylyl-molybdopterin + diphosphate [RHEA:31331]
Member: cyclic pyranopterin monophosphate synthase (EC 4.6.1.17); GTP 3',8-cyclase (EC 4.1.99.22). Genes: sr11409 (E6ZLZ2)
  (8S)-3',8-cyclo-7,8-dihydroguanosine 5'-triphosphate = cyclic pyranopterin phosphate + diphosphate [RHEA:49580]
  GTP + AH2 + S-adenosyl-L-methionine = (8S)-3',8-cyclo-7,8-dihydroguanosine 5'-triphosphate + 5'-deoxyadenosine + L-methionine + A + H(+) [RHEA:49576]
Other members. Genes: sr16343 (E6ZSD1)
